Organism: Akkermansia muciniphila ATCC BAA-835. Proteins placed by automatic annotation (unreviewed entries).

Sub-pathway: L-lactaldehyde and glycerone phosphate from L-fucose
Step 1 of 3: L-fucose isomerase (EC 5.3.1.25). Genes: fucI (Amuc_1832, B2UN39)
  L-fucose = L-fuculose [RHEA:17233]
Step 2 of 3: L-fuculokinase (EC 2.7.1.51). Genes: fucK (Amuc_1830, B2UN37)
  L-fuculose + ATP = L-fuculose 1-phosphate + ADP + H(+) [RHEA:12376]

Pathway: L-fucose degradation (carbohydrate degradation) in Akkermansia muciniphila ATCC BAA-835.
